Organism: Brassica oleracea
Source: MapMan bin assignment (PLAZA 5.0)

Genes assigned to this bin (3):
- BolC8t48677H
- BolC7t46003H
- BolC1t02237H

MapMan bin: Redox homeostasis > ascorbate-based redox regulation > ascorbate metabolism > L-galactose biosynthesis pathway > GDP-L-galactose phosphorylase (VTC2/5)
Identifier: 10.5.6.1.5
Parent bin: Redox homeostasis > ascorbate-based redox regulation > ascorbate metabolism > L-galactose biosynthesis pathway
